# Reg3g
Organism: Rattus norvegicus (translated from human by orthology)
Identifier: P42854
Protein name: Regenerating islet-derived protein 3-gamma

Regulation collected from pathway and interaction resources:
1. Signalling regulators without a cited paper, each activates Reg3g: Mtor, Tra2a [KEGG]
2. Neurod1 (Neurogenic differentiation factor 1) induces transcription of Reg3g [ExTRI, NTNU.Curated, Pavlidis2021; PMID 16522740, 18192873, 19770784]
3. Pdx1 (Pancreas/duodenum homeobox protein 1) induces transcription of Reg3g [ExTRI, NTNU.Curated; PMID 16522740, 18192873, 19770784]
4. Isl1 (Insulin gene enhancer protein ISL-1) induces transcription of Reg3g [ExTRI, GEREDB, NTNU.Curated; PMID 18192873]
5. Jun (Transcription factor Jun) induces transcription of Reg3g [NTNU.Curated; PMID 16522740]
6. Neurog3 induces transcription of Reg3g [ExTRI, GEREDB, NTNU.Curated; PMID 18192873]
7. Nkx2-2 induces transcription of Reg3g [ExTRI, NTNU.Curated; PMID 18192873]
8. Binding partners, no direction known: A6HQV2 [KEGG]; A6IAK8 [KEGG]; A6K9B6 [KEGG]; Reg1 [HPRD, SPIKE; PMID 10662590, 16189514]; Srebf1 [KEGG]